Organism: Acanthochromis polyacanthus. Proteins placed by automatic annotation (unreviewed entries).

Sub-pathway: L-cysteine from L-homocysteine and L-serine
Step 1 of 2: cystathionine beta-synthase (EC 4.2.1.22). Genes: ENSAPOG00000008801.1 (A0A3Q1EQ05), ENSAPOG00000002330.1 (A0A3Q1FWD3)
  L-homocysteine + L-serine = L,L-cystathionine + H2O [RHEA:10112]
Step 2 of 2: cystathionine gamma-lyase (EC 4.4.1.1); homocysteine desulfhydrase (EC 4.4.1.2). Genes: ENSAPOG00000007147.1 (A0A3Q1G1S3)
  L,L-cystathionine + H2O = 2-oxobutanoate + L-cysteine + NH4(+) [RHEA:14005]
  L-cysteine + H2O = hydrogen sulfide + pyruvate + NH4(+) + H(+) [RHEA:24931]
  L-homocysteine + H2O = 2-oxobutanoate + hydrogen sulfide + NH4(+) + H(+) [RHEA:14501]
  L-homoserine = 2-oxobutanoate + NH4(+) [RHEA:24923]
  L-selenocystathionine + H2O = L-selenocysteine + 2-oxobutanoate + NH4(+) [RHEA:31151]

Pathway: L-cysteine biosynthesis (amino-acid biosynthesis) in Acanthochromis polyacanthus.
